MapMan bin: Multi-process regulation > phosphatidylinositol and inositol phosphate system > degradation > SAC phosphoinositide phosphatase activities > SAC-group-I phosphoinositide 3,5-phosphatase
Species: Ceratophyllum demersum
Database: MapMan bin assignment (PLAZA 5.0)
Identifier: 27.5.2.7.1
Parent bin: Multi-process regulation > phosphatidylinositol and inositol phosphate system > degradation > SAC phosphoinositide phosphatase activities

Genes assigned to this bin (4):
CDE05G3213 CDE05G2033 CDE02G2546 CDE11G0831
